# Biosynthesis of various plant secondary metabolites - Kwoniella newhampshirensis
KEGG pathway kne00999
Organism: Kwoniella newhampshirensis (Eukaryotes > Fungi > Basidiomycetes > Tremellomycetes)
Projected from a reference pathway through KEGG orthologs, so not all of it need apply to this organism.
Class: Metabolism > Biosynthesis of other secondary metabolites

Reactions:
L-Methionine => S-Adenosyl-L-methionine. Orthophosphate + Diphosphate + S-Adenosyl-L-methionine <=> ATP + L-Methionine + H2O (R00177, EC 2.5.1.6). Catalysed by S-adenosylmethionine synthetase: IAR55_000444 (92177704), IAR55_006541 (92183799).
cis-beta-D-Glucosyl-2-hydroxycinnamate => cis-2-Hydroxycinnamate. cis-beta-D-Glucosyl-2-hydroxycinnamate + H2O <=> cis-2-Hydroxycinnamate + D-Glucose (R04998, EC 3.2.1.21). Catalysed by beta-glucosidase: IAR55_000699 (92177959), IAR55_006374 (92183632); beta-glucosidase: IAR55_001126 (92178385), IAR55_001805 (92179064), IAR55_002531 (92179789), IAR55_003428 (92180686).
3-Dehydroshikimate => 3,5-Dehydroshikimate. 3-Dehydroshikimate + NADP+ <=> 3,5-Dehydroshikimate + NADPH + H+ (R12885, EC 1.1.1.25). Catalysed by pentafunctional AROM polypeptide: IAR55_000449 (92177709).
